# Phosphonate and phosphinate metabolism - Candidatus Moanibacter tarae
KEGG pathway mtar00440
Organism: Candidatus Moanibacter tarae (Prokaryotes > Bacteria > Verrucomicrobiota > Moanibacter)
Projected from a reference pathway through KEGG orthologs, so not all of it need apply to this organism.
Class: Metabolism > Metabolism of other amino acids

Natural products containing carbon-phosphorous bonds, so-called C-P compounds, are derivatives of phosphonate and phosphinate with substitution of alkyl group for hydrogen of phosphorus-hydrogen bonds. C-P compounds have been found in many organisms, but only protists and bacteria, mostly Actinobacteria, have biosynthetic capacity. A common reaction in the biosynthetic pathway is C-P bond forming reaction from phosphoenolpyruvate (PEP) to phosphonopyruvate (PnPy) catalyzed by PEP phosphomutase. 2-Aminoethylphosphonate (AEP) is the most abundant C-P compound in the natural world. AEP derivatives include phosphonoprotein, phosphonoglycan, and phosphonolipid. Other known C-P compounds are bioactive substances used in medicine (antibiotics) and agriculture (herbicide) such as fosfomycin, FR-33289, rhizocticin, and bialaphos.

## Reactions
- Phosphonoacetaldehyde => Phosphonoacetate. Phosphonoacetaldehyde + NAD+ + H2O <=> Phosphonoacetate + NADH + H+ (R04251, EC 1.2.1.-). Catalysed by phosphonoacetaldehyde dehydrogenase: safD (DF168_01276).
- Phosphonoacetate => Acetate. Phosphonoacetate + H2O <=> Acetate + Orthophosphate (R00318, EC 3.11.1.2). Catalysed by phosphonoacetate hydrolase: phnA (DF168_01275).
- alpha-D-Ribose 1,2-cyclic phosphate 5-phosphate => D-Ribose 1,5-bisphosphate. alpha-D-Ribose 1,2-cyclic phosphate 5-phosphate + H2O <=> D-Ribose 1,5-bisphosphate (R10205, EC 3.1.4.55). Catalysed by phosphoribosyl 1,2-cyclic phosphate phosphodiesterase: rbn (DF168_02271), DF168_00420.
